External stimuli response > symbiont > symbiosis signalling pathway > transcription factor (ERN1)
Lonicera japonica, MapMan bin assignment (PLAZA 5.0)

Identifier: 26.10.1.7
Parent bin: External stimuli response > symbiont > symbiosis signalling pathway

Genes assigned to this bin (4):
Lj4P114T24, Lj5P141T37, Lj1P1135T61, Lj7P519T38
